Organism: Peucedramus taeniatus. Proteins placed by automatic annotation (unreviewed entries).

Other members. Genes: Ftcd (PEUTAE_R01803, A0A852FTC0)

Pathway: L-histidine degradation into L-glutamate (amino-acid degradation) in Peucedramus taeniatus.
